A KEGG organism pathway
Organism: Candidatus Planktophila dulcis (Prokaryotes > Bacteria > Actinomycetota > Planktophila)
Genes are placed on KEGG's reference pathway by orthology. The organism may not use every step.

## Genes
A1s21155_00585: 5-formyltetrahydrofolate cyclo-ligase [K01934; EC 6.3.3.2]
A1s21155_01235: glycine hydroxymethyltransferase [K00600; EC 2.1.2.1]
A1s21155_04890: glycine hydroxymethyltransferase [K00600; EC 2.1.2.1]
A1s21155_03405: 5-methyltetrahydrofolate--homocysteine methyltransferase [K00548; EC 2.1.1.13]

The pathway described above: Folate transport and metabolism - Candidatus Planktophila dulcis
KEGG pathway plak04981
Class: Organismal Systems > Digestive system
